Mucin type O-glycan biosynthesis - Chroicocephalus ridibundus (black-headed gull)
KEGG pathway crid00512
Organism: Chroicocephalus ridibundus (black-headed gull) (Eukaryotes > Animals > Birds > other Neoaves)
Derived from the reference map by orthology, which does not show that the pathway is active here.
Only part of this genome's gene assignments is listed here.
Class: Metabolism > Glycan biosynthesis and metabolism

O-glycans are a class of glycans that modify serine or threonine residues of proteins. Biosynthesis of O-glycans starts from the transfer of N-acetylgalactosamine (GalNAc) to serine or threonine. The first GalNAc may be extended with sugars including galactose, N-acetylglucosamine, fucose, or sialic acid, but not mannose, glucose, or xylose. Depending on the sugars added, there are four common O-glycan core structures, cores 1 through 4, and an additional four, cores 5 though 8. Mucins are highly O-glycosylated glycoproteins ubiquitous in mucous secretions on cell surfaces and in body fluids. Mucin O-glycans can be branched, and many sugars or groups of sugars are antigenic. Important modifications of mucin O-glycans include O-acetylation of sialic acid and O-sulfation of galactose and N-acetylglucosamine.

## O-glycan biosynthesis, mucin type core (module M00056, partly present)
1) [Protein]-L-serine + UDP-N-acetyl-D-galactosamine => Tn antigen. UDP-N-acetyl-D-galactosamine + [Protein]-L-serine <=> UDP + Tn antigen (R05907, EC 2.4.1.41). Catalysed by polypeptide N-acetylgalactosaminyltransferase: GALNT4 (134510041), GALNT11 (134511047), GALNT15 (134511344), GALNT1 (134511767), GALNT12 (134511796), GALNT14 (134512628), GALNT2 (134513043), GALNT18 (134514247), GALNT16 (134514720), GALNTL6 (134515974), GALNT7 (134516438), GALNT17 (134518594), GALNT13 (134518647), GALNT3 (134518876), GALNT5 (134518879), GALNT10 (134521943), GALNT9 (134522940), GALNT6 (134526975).
2) Tn antigen => Thomsen-Friedenreich antigen. UDP-D-galactose + Tn antigen <=> UDP + Thomsen-Friedenreich antigen (R05908, EC 2.4.1.122). Catalysed by glycoprotein-N-acetylgalactosamine 3-beta-galactosyltransferase: C1GALT1 (134511243); C1GALT1-specific chaperone 1: C1GALT1C1 (134521193).
3) Thomsen-Friedenreich antigen => (Gal)1 (GalNAc)1 (GlcNAc)1 (Ser/Thr)1. UDP-N-acetyl-D-glucosamine + Thomsen-Friedenreich antigen <=> UDP + G00025 (R05912, EC 2.4.1.102). Catalysed by beta-1,3-galactosyl-O-glycosyl-glycoprotein beta-1,6-N-acetylglucosaminyltransferase: GCNT1 (134508916); N-acetylglucosaminyltransferase 3, mucin type: GCNT3 (134521057); beta-1,6-N-acetylglucosaminyltransferase 4: GCNT4 (134508752).
4) From the product of step 1: Tn antigen => (GalNAc)1 (GlcNAc)1 (Ser/Thr)1. Reaction R05909.
5) (GalNAc)1 (GlcNAc)1 (Ser/Thr)1 => (GalNAc)1 (GlcNAc)2 (Ser/Thr)1. UDP-N-acetyl-D-glucosamine + G00028 <=> UDP + G00029 (R05915, EC 2.4.1.148). Catalysed by N-acetylglucosaminyltransferase 3, mucin type: GCNT3.
6) From the product of step 1: Tn antigen => (GalNAc)1 (GlcNAc)1 (Ser/Thr)1. UDP-N-acetyl-D-glucosamine + Tn antigen <=> UDP + G00031 (R05910, EC 2.4.1.102). Catalysed by beta-1,3-galactosyl-O-glycosyl-glycoprotein beta-1,6-N-acetylglucosaminyltransferase: GCNT1.

## Further reactions
Tn antigen => Sialyl-Tn antigen. CMP-N-acetylneuraminate + Tn antigen <=> CMP + Sialyl-Tn antigen (R05911, EC 2.4.3.3). Catalysed by alpha-N-acetylgalactosaminide alpha-2,6-sialyltransferase (sialyltransferase 7A): ST6GALNAC1 (134523345).
Thomsen-Friedenreich antigen => Sialyl T antigen. CMP-N-acetylneuraminate + Thomsen-Friedenreich antigen <=> CMP + Sialyl T antigen (R05913, EC 2.4.3.4). Catalysed by beta-galactoside alpha-2,3-sialyltransferase (sialyltransferase 4A): ST3GAL1 (134512267); beta-galactoside alpha-2,3-sialyltransferase (sialyltransferase 4B): ST3GAL2 (134515320).
Sialyl T antigen => (Gal)1 (GalNAc)1 (Neu5Ac)2 (Ser/Thr)1. CMP-N-acetylneuraminate + Sialyl T antigen <=> CMP + G00027 (R05914, EC 2.4.3.3, 2.4.3.7). Catalysed by N-acetylgalactosaminide alpha-2,6-sialyltransferase (sialyltransferase 7C): ST6GALNAC3 (134519848); N-acetylgalactosaminide alpha-2,6-sialyltransferase (sialyltransferase 7D): ST6GALNAC4 (134523894); alpha-N-acetylgalactosaminide alpha-2,6-sialyltransferase (sialyltransferase 7A): ST6GALNAC1; alpha-N-acetylgalactosaminide alpha-2,6-sialyltransferase (sialyltransferase 7B): ST6GALNAC2 (134523298).
Thomsen-Friedenreich antigen => (Gal)1 (GalNAc)1 (Neu5Ac)1 (Ser/Thr)1. CMP-N-acetylneuraminate + Thomsen-Friedenreich antigen <=> CMP + G10794 (R12704, EC 2.4.3.3). Catalysed by alpha-N-acetylgalactosaminide alpha-2,6-sialyltransferase (sialyltransferase 7A): ST6GALNAC1; alpha-N-acetylgalactosaminide alpha-2,6-sialyltransferase (sialyltransferase 7B): ST6GALNAC2.
(GalNAc)1 (GlcNAc)1 (Ser/Thr)1 => (Gal)1 (GalNAc)1 (GlcNAc)1 (Ser/Thr)1. UDP-D-galactose + G00031 <=> UDP + G00032 (R07628, EC 2.4.1.-). Catalysed by beta-1,4-galactosyltransferase 5: B4GALT5 (134522512).
